# Lysine degradation - Bradyrhizobium barranii subsp. barranii
KEGG pathway bban00310
Organism: Bradyrhizobium barranii subsp. barranii (Prokaryotes > Bacteria > Alphaproteobacteria > Bradyrhizobium)
Genes are placed on KEGG's reference pathway by orthology. The organism may not use every step.
Class: Metabolism > Amino acid metabolism

Reactions
5-Oxopentanoate <=> Glutarate. 5-Oxopentanoate + NAD+ + H2O <=> Glutarate + NADH + H+ (R02401, EC 1.2.1.20). Catalysed by succinate-semialdehyde dehydrogenase / glutarate-semialdehyde dehydrogenase: J4G43_000150, J4G43_014795.
Glutaryl-CoA => Crotonoyl-CoA. Glutaryl-CoA + Electron-transferring flavoprotein <=> Crotonoyl-CoA + Reduced electron-transferring flavoprotein + CO2 (R02488, EC 1.3.8.6). Catalysed by glutaryl-CoA dehydrogenase: J4G43_014460.
Crotonoyl-CoA => (S)-3-Hydroxybutanoyl-CoA. (S)-3-Hydroxybutanoyl-CoA <=> Crotonoyl-CoA + H2O (R03026, EC 4.2.1.17). Catalysed by enoyl-CoA hydratase: J4G43_017280; 3-hydroxyacyl-CoA dehydrogenase / enoyl-CoA hydratase / 3-hydroxybutyryl-CoA epimerase: J4G43_013330, J4G43_048690.
(S)-3-Hydroxybutanoyl-CoA <=> Acetoacetyl-CoA. (S)-3-Hydroxybutanoyl-CoA + NAD+ <=> Acetoacetyl-CoA + NADH + H+ (R01975, EC 1.1.1.35). Catalysed by 3-hydroxyacyl-CoA dehydrogenase / enoyl-CoA hydratase / 3-hydroxybutyryl-CoA epimerase: J4G43_013330, J4G43_048690.
Acetoacetyl-CoA => Acetyl-CoA. 2 Acetyl-CoA <=> CoA + Acetoacetyl-CoA (R00238, EC 2.3.1.9). Catalysed by acetyl-CoA C-acetyltransferase: J4G43_013325, J4G43_021910, J4G43_022125, J4G43_032070, J4G43_036925, J4G43_048685, J4G43_050495.
D-Lysine <=> 6-Amino-2-oxohexanoate (R13034). Catalysed by D-lysine oxidase: J4G43_024745.
[Dihydrolipoyllysine-residue succinyltransferase] S-glutaryldihydrolipoyllysine => Glutaryl-CoA. Glutaryl-CoA + Enzyme N6-(dihydrolipoyl)lysine <=> CoA + [Dihydrolipoyllysine-residue succinyltransferase] S-glutaryldihydrolipoyllysine (R02571, EC 2.3.1.61). Catalysed by 2-oxoglutarate dehydrogenase E2 component (dihydrolipoamide succinyltransferase): odhB (J4G43_002135).
Enzyme N6-(dihydrolipoyl)lysine => Enzyme N6-(lipoyl)lysine. Enzyme N6-(dihydrolipoyl)lysine + NAD+ <=> Enzyme N6-(lipoyl)lysine + NADH + H+ (R07618, EC 1.8.1.4). Catalysed by dihydrolipoyl dehydrogenase: lpdA (J4G43_002150), lpdA (J4G43_028915).
L-Lysine <=> (3S)-3,6-Diaminohexanoate (R00461, EC 5.4.3.2). Catalysed by lysine 2,3-aminomutase: J4G43_025215.
Acetoacetate + Butanoyl-CoA => Acetoacetyl-CoA. Butanoyl-CoA + Acetoacetate <=> Butanoic acid + Acetoacetyl-CoA (R01365, EC 2.8.3.9). Catalysed by acetate CoA/acetoacetate CoA-transferase alpha subunit: J4G43_027250; acetate CoA/acetoacetate CoA-transferase beta subunit: J4G43_027255.
D-Lysine <=> 6-Amino-2-oxohexanoate. D-Lysine + 2-Oxo acid <=> 6-Amino-2-oxohexanoate + D-Amino acid (R02851, EC 2.6.1.21). Catalysed by D-alanine transaminase: J4G43_007930.
4-Trimethylammoniobutanal => 4-Trimethylammoniobutanoate. 4-Trimethylammoniobutanal + NAD+ + H2O <=> 4-Trimethylammoniobutanoate + NADH + H+ (R03283, EC 1.2.1.3). Catalysed by aldehyde dehydrogenase (NAD+): J4G43_007875, J4G43_016210, J4G43_020800, J4G43_034565.
